phytate degradation I

Organism: Triticum urartu
Source: WheataCyc enzyme list, placed on PMN pathways by enzyme name (computationally predicted pathway/genome database)

Steps:
1. phytate + H2O => D-myo-inositol (1,2,3,5,6) pentakisphosphate + phosphate (EC 3.1.3.26; RXN-7241)
   no enzyme is linked to this step in the database
2. D-myo-inositol (1,2,3,5,6) pentakisphosphate + H2O => D-myo-inositol (1,2,3,6) tetrakisphosphate + phosphate (RXN-7247)
   no enzyme is linked to this step in the database
3. D-myo-inositol (1,2,3,6) tetrakisphosphate + H2O => D-myo-inositol (1,2,3) trisphosphate + phosphate (RXN-7248)
   no enzyme is linked to this step in the database
4. D-myo-inositol (1,2,3) trisphosphate + H2O => D-myo-inositol (1,2) bisphosphate + phosphate (EC 3.1.3.62; RXN-7250)
   no enzyme is linked to this step in the database
5. D-myo-inositol (1,2,3,6) tetrakisphosphate + H2O => D-myo-inositol (1,2,6) trisphosphate + phosphate (RXN-7249)
   no enzyme is linked to this step in the database
   follows step 2
6. phytate + H2O => D-myo-inositol (1,2,4,5,6)-pentakisphosphate + phosphate (EC 3.1.3.8; RXN0-1001)
   enzyme: 3-phytase, encoded by TuG1812G0500003541.01, TuG1812G0300001971.01
7. D-myo-inositol (1,2,4,5,6)-pentakisphosphate + H2O => D-myo-inositol (1,2,5,6) tetrakisphosphate + phosphate (RXN-7243)
   no enzyme is linked to this step in the database
8. D-myo-inositol (1,2,3,5,6) pentakisphosphate + H2O => D-myo-inositol (1,2,5,6) tetrakisphosphate + phosphate (RXN-7242)
   no enzyme is linked to this step in the database
   follows step 1
9. D-myo-inositol (1,2,5,6) tetrakisphosphate + H2O => D-myo-inositol (1,2,6) trisphosphate + phosphate (RXN-7244)
   no enzyme is linked to this step in the database
   follows step 7
10. D-myo-inositol (1,2,6) trisphosphate + H2O => D-myo-inositol (1,2) bisphosphate + phosphate (RXN-7245)
   no enzyme is linked to this step in the database
   follows step 5
11. D-myo-inositol (1,2) bisphosphate + H2O => 1D-myo-inositol 1-monophosphate + phosphate (EC 3.1.3; RXN-7251)
   no enzyme is linked to this step in the database
   follows step 4
12. H2O + 1D-myo-inositol 1-monophosphate => myo-inositol + phosphate (EC 3.1.3.25; RXN0-5408)
   no enzyme is linked to this step in the database
13. D-myo-inositol (1,2) bisphosphate + H2O => 1D-myo-inositol 2-monophosphate + phosphate (EC 3.1.3.62; RXN-7246)
   no enzyme is linked to this step in the database
   follows step 4, 10
14. 1D-myo-inositol 2-monophosphate + H2O => myo-inositol + phosphate (EC 3.1.3.25; RXN-7253)
   no enzyme is linked to this step in the database

Genes (2): TuG1812G0500003541.01, TuG1812G0300001971.01

Identifier: PWY-4702
Pathway class: Phytate Degradation
Evidence in the reference record: experimental
References: PMID 10879469, 12405789

Summary (from the reference record of this pathway):
General Information: Phytate (phytic acid) is the most abundant myo-inositol phosphate (hexakisphosphate) in plant cells. Phytate serves as a storage form of myo-inositol, phosphate and mineral nutrients for utilization during seed germination and seedling growth. It is deposited within single-membrane storage organelles referred to as protein bodies and is usually present as mixed complexes with minerals (K+, Mg2+, Ca2+, Fe2+, Zn2+) known as phytin [PMID 11590064, 8744268]. Up to 80% of the total seed phosphorus is stored in phytin [PMID 15700415]. Although phytate is found in large quantities in seeds, it is also present in other plant tissues and organs such as pollen, roots, tuber and turions (for review see [PMID 14568069]). The potential of phytate to form very stable complexes with mineral and proteins confers upon this molecule its notorious antinutritional properties. Humans and monogastric animals lack the hydrolytic phytases in their digestive tract. Therefore, the high concentrations of phytate in food grains and its ability to chelate mineral cations compromise mineral absorption. Undigested phytate in animal waste also contributes to eutrophication and environmental phosphorus pollution [PMID 11590064, 11906835]. The degradation of phytate is achieved by a group of enzymes called phytases which have been mostly studied in microorganisms and plants. Phytases belong to a special class of phosphomonoesterases and are capable of initiating the stepwise release of phosphate from phytate. Phytases are used to reduce the level of phosphate pollution in areas of intensive animal production. Addition of adequate amounts of microbial phytases in animal feed improves the utilization of phosphate from phytate, allowing for a reduction in inorganic phosphate supplementation in the diets for simple-stomached animals. As a result, the fecal phosphate excretion of these animals may be reduced by up to 50%. Finally, phytases can improve the nutritional value of plant-based foods (especially grains) by increasing the availability of the minerals chelated in phytin. This Pathway in Plants: The degradation of phytate into myo-inositol phosphate intermediates and, finally, myo-inositol, is performed by phytases which catalyze the removal of all the phosphate residues of the phytate molecule in a sequential order. Each myo-inositol intermediate is released from the enzyme and may become a substrate for further hydrolysis [PMID 12405789]. To date two main types of phytases have been described: 3-phytases (myo-inositol hexakisphosphate 3-phosphorylase, EC 3.1.3.8) and 4-phytases (myo-inositol hexakisphosphate 6-phosphorylase, EC 3.1.3.26), which lead to the production of Ins(1,2,4,5,6)P5 and Ins(1,2,3,5,6)P5, respectively, from phytate. The main phytate degradation route elucidated in legumes, cereals, Saccharomyces cerevisiae and Pseudomonas, then, goes from the conversion of either of these two compounds to Ins(1,2,5,6)P4, Ins(1,2,6)P3 and Ins(1,2)P2 [PMID 12405789]. A minor route proceeds through the dephosphorylation of Ins(1,2,3,5,6)P5 to Ins(1,2,3,6)P4. This minor branch results from lesser activities from the same enzymes involved in the catalysis of the reaction of the main branch, rather than that of the activity of a different set of enzymes [PMID 12405789, 10879469]. Note on Inositol Phosphates: Inositol phosphates containing the (1,2,3)-trisphosphate cluster are iron-binding antioxidants [PMID 9034232], and Ins(1,2,3,6)P4 has a structure that is moderately effective in opening calcium channels [PMID 9160166, 8141257]. In addition, Ins(1,2,6)P3 has anti-inflammatory and antisecretory properties.
